A KEGG organism pathway
Organism: Agromyces intestinalis (Prokaryotes > Bacteria > Actinomycetota > Agromyces)
Genes are placed on KEGG's reference pathway by orthology. The organism may not use every step.
Only part of this genome's gene assignments is listed here.

Reactions
3-Ketoglutaryl-[acp] methyl ester => 3-Hydroxyglutaryl-[acp] methyl ester. 3-Ketoglutaryl-[acp] methyl ester + NADPH + H+ <=> 3-Hydroxyglutaryl-[acp] methyl ester + NADP+ (R10116, EC 1.1.1.100). Catalysed by 3-oxoacyl-[acyl-carrier protein] reductase: FLP10_11610.
3-Ketopimeloyl-[acp] methyl ester => 3-Hydroxypimeloyl-[acp] methyl ester. 3-Ketopimeloyl-[acp] methyl ester + NADPH + H+ <=> 3-Hydroxypimeloyl-[acp] methyl ester + NADP+ (R10120, EC 1.1.1.100). Catalysed by 3-oxoacyl-[acyl-carrier protein] reductase: FLP10_11610.

The pathway described above: Biotin metabolism - Agromyces intestinalis
KEGG pathway ail00780
Class: Metabolism > Metabolism of cofactors and vitamins

Biotin (vitamin H or vitamin B7) is the essential cofactor of biotin-dependent carboxylases, such as pyruvate carboxylase and acetyl-CoA carboxylase. Mammals cannot synthesize biotin, while in bacteria, fungi, and plants it is synthesized from pimelate thioester through different pathways. In E. coli and many organisms, pimelate thioester is derived from malonyl-ACP. The pathway starts with the methylation to malonyl-ACP methyl ester, followed by the fatty acid chain elongation cycle to form pimeloyl-ACP methyl ester, which is then demethylated to form pimeloyl-ACP. Pimeloyl-ACP is converted to biotin through the final four steps in the biotin bicyclic ring assembly, which are conserved among biotin-producing organisms. In B. subtilis, biotin is derived from pimeloyl-ACP formed by oxidative cleavage of long-chain acyl-ACPs. Some bacteria synthesize biotin from pimeloyl-CoA derived from pimelate. Biotin is covalently attached to biotin-dependent carboxylase by biotin protein ligase, also known as holocarboxylase synthase in mammals, to form an active holocarboxylase. After degradation of the biotinylated carboxylase into biocytin, it is further degraded by biotinidase to release free biotin, which is recycled in holocarboxylase synthesis. Biotin is catabolized by beta-oxidation of the valeric acid side chain or oxidation of sulfur in the heterocyclic ring.
